Organism: Shigella sonnei Ss046. Proteins placed by automatic annotation (unreviewed entries).

Member: phosphogluconate dehydratase (EC 4.2.1.12). Genes: edd (SSON_1297, Q3Z2K2)
  6-phospho-D-gluconate = 2-dehydro-3-deoxy-6-phospho-D-gluconate + H2O [RHEA:17277]

Pathway: Entner-Doudoroff pathway (carbohydrate metabolism) in Shigella sonnei Ss046.
